Sulfur metabolism - Phosphitispora sp. TUW77
KEGG pathway phos00920
Organism: Phosphitispora sp. TUW77 (Prokaryotes > Bacteria > Clostridia > Phosphitispora)
The steps and any description are KEGG's general ones. This genome's genes are matched to them by orthology.
Only part of this genome's gene assignments is listed here.
Class: Metabolism > Energy metabolism

## Reactions
O-Acetyl-L-serine + Hydrogen sulfide => L-Cysteine. O-Acetyl-L-serine + Hydrogen sulfide <=> L-Cysteine + Acetate (R00897, EC 2.5.1.47). Catalysed by cysteine synthase: cysK (ABFY19_10595).

## Modules complete in this genome
Cysteine biosynthesis, serine => cysteine (M00021)
